Taurine and hypotaurine metabolism - Oncorhynchus mykiss (rainbow trout)
KEGG pathway omy00430
Organism: Oncorhynchus mykiss (rainbow trout) (Eukaryotes > Animals > Fishes > other Teleostei)
Derived from the reference map by orthology, which does not show that the pathway is active here.
Class: Metabolism > Metabolism of other amino acids

## Reactions
L-Cysteine => 3-Sulfino-L-alanine. L-Cysteine + Oxygen <=> 3-Sulfino-L-alanine (R00893, EC 1.13.11.20). Catalysed by cysteine dioxygenase: 110535689, cdo1 (110525260).
L-Cysteate => Taurine. L-Cysteate <=> Taurine + CO2 (R01682, EC 4.1.1.15, 4.1.1.29). Catalysed by glutamate decarboxylase: 110501463, 110509206, gad2 (110489846), 110530340, 110530341, 110530669, gad1a (110520097); sulfinoalanine decarboxylase / aspartate 1-decarboxylase: 110502320, 110515934, 110526912.
Taurine => 5-L-Glutamyl-taurine. (5-L-Glutamyl)-peptide + Taurine <=> Peptide + 5-L-Glutamyl-taurine (R01687, EC 2.3.2.2). Catalysed by gamma-glutamyltranspeptidase / glutathione hydrolase: 110521851, ggt7 (110492530), 110494557; gamma-glutamyltranspeptidase / glutathione hydrolase / leukotriene-C4 hydrolase: 110535059, ggt5b (110523720), ggt1b (110523721), 110537206, ggt5a (110525557), 110525559.
3-Sulfino-L-alanine => Hypotaurine. 3-Sulfino-L-alanine <=> Hypotaurine + CO2 (R02466, EC 4.1.1.15, 4.1.1.29). Catalysed by glutamate decarboxylase: 110501463, 110509206, gad2, 110530340, 110530341, 110530669, gad1a; sulfinoalanine decarboxylase / aspartate 1-decarboxylase: 110502320, 110515934, 110526912.
Hypotaurine => Taurine. Hypotaurine + NADPH + H+ + Oxygen <=> Taurine + NADP+ + H2O (R12959, EC 1.8.1.-). Catalysed by dimethylaniline monooxygenase (N-oxide forming) / hypotaurine monooxygenase: si:dkey-239i20.4 (110521620), 100136696, 110524501, 110524502.
Cysteamine => Hypotaurine. Cysteamine + Oxygen <=> Hypotaurine (R02467, EC 1.13.11.19). Catalysed by cysteamine dioxygenase: 110502543, 110511817, 110529936, adoa (110519246).

## Compounds on the reference map, across all species
Pyruvate; Acetyl-CoA; L-Glutamate; 2-Oxoglutarate; Acetate; L-Alanine; Acetaldehyde; Sulfite; L-Cysteine; Acetyl phosphate; Taurine; L-Cysteate; Hypotaurine; Sulfoacetaldehyde; 3-Sulfino-L-alanine; Cysteamine; Taurocyamine; N-Phosphotaurocyamine; Taurocholate; 2-Hydroxyethanesulfonate; 5-L-Glutamyl-taurine; Aminoacetaldehyde; Sulfoacetate; Sulfoacetyl-CoA

## Related pathways
Cysteine and methionine metabolism; Glutathione metabolism; Pyruvate metabolism; Sulfur metabolism
